Organism: Amnimonas aquatica. Proteins placed by automatic annotation (unreviewed entries).

Member: dTDP-4-dehydrorhamnose reductase (EC 1.1.1.133). Genes: rfbD (C5O18_02680, A0A2P6AU36)
  dTDP-beta-L-rhamnose + NADP(+) = dTDP-4-dehydro-beta-L-rhamnose + NADPH + H(+) [RHEA:21796]

Pathway: dTDP-L-rhamnose biosynthesis (carbohydrate biosynthesis) in Amnimonas aquatica.
